L-tryptophan degradation via kynurenine pathway in Aspergillus sergii

Class: Amino-acid degradation. Proteins placed by automatic annotation (unreviewed entries).

Sub-pathway: L-kynurenine from L-tryptophan
Step 2 of 2: arylformamidase (EC 3.5.1.9). Genes: BDV39DRAFT_110210 (A0A5N6WVZ6)
  N-formyl-L-kynurenine + H2O = L-kynurenine + formate + H(+) [RHEA:13009]
